Protein biosynthesis > translation initiation > eIF2A-eIF5B initiator tRNA carrier complex > Met-tRNA positioning component eIF5B
Malus domestica, MapMan bin assignment (PLAZA 5.0)

Identifier: 17.4.3.2
Parent bin: Protein biosynthesis > translation initiation > eIF2A-eIF5B initiator tRNA carrier complex

Genes assigned to this bin (2):
- MD05G1023200
- MD10G1024100
